One subsystem of AGORA2 Blautia wexlerae ERR1204036, a genome-scale metabolic model of Blautia wexlerae ERR1204036, version 2.01: 3 reactions and 1 gene.

reaction | equation | compartment | EC | gene rule | PMID
Myo-Inositol 1-Phosphatase | H2O + 1D-myo-inositol 1-phosphate(2-) → myo-inositol + phosphate | cytosol | 3.1.3.25 | ERR1204036.contigs.RAST.CDS.1653 | -
Myo-Inositol 3-Phosphatase | H2O + 1D-myo-inositol 3-phosphate(2-) → myo-inositol + phosphate | cytosol | 3.1.3.25 | ERR1204036.contigs.RAST.CDS.1653 | -
Myo-Inositol 4-Phosphatase | H2O + 1D-myo-inositol 4-phosphate(2-) → myo-inositol + phosphate | cytosol | 3.1.3.25 | ERR1204036.contigs.RAST.CDS.1653 | -

Subsystem: Inositol phosphate metabolism